Organism: Hoeflea marina. Proteins placed by automatic annotation (unreviewed entries).

Member: glucose-1-phosphate adenylyltransferase (EC 2.7.7.27). Genes: glgC (DFR52_107113, A0A317PCZ8)
  alpha-D-glucose 1-phosphate + ATP + H(+) = ADP-alpha-D-glucose + diphosphate [RHEA:12120]
Member: starch synthase (EC 2.4.1.21). Genes: glgA (DFR52_107112, A0A317PD59)
  [(1->4)-alpha-D-glucosyl](n) + ADP-alpha-D-glucose = [(1->4)-alpha-D-glucosyl](n+1) + ADP + H(+) [RHEA:18189]
Other members. Genes: glgB (DFR52_107114, A0A317PDD6), glgB (DFR52_101251, A0A317PVX8)

Pathway: glycogen biosynthesis (glycan biosynthesis) in Hoeflea marina.
